1-deoxy-D-xylulose 5-phosphate biosynthesis in Aquibium oceanicum

Class: Metabolic intermediate biosynthesis. Proteins placed by automatic annotation (unreviewed entries).

Sub-pathway: 1-deoxy-D-xylulose 5-phosphate from D-glyceraldehyde 3-phosphate and pyruvate
Step 1 of 1: 1-deoxy-D-xylulose-5-phosphate synthase (EC 2.2.1.7). Genes: dxs (BSQ44_07305, A0A1L3SP73)
  D-glyceraldehyde 3-phosphate + pyruvate + H(+) = 1-deoxy-D-xylulose 5-phosphate + CO2 [RHEA:12605]
